Tetrahydrofolylpolyglutamate biosynthesis in Gonapodya prolifera JEL478

Class: Cofactor biosynthesis. Proteins placed by automatic annotation (unreviewed entries).

Member: tetrahydrofolate synthase (EC 6.3.2.17). Genes: M427DRAFT_131489 (A0A139AU07)
  (6S)-5,6,7,8-tetrahydrofolyl-(gamma-L-Glu)(n) + L-glutamate + ATP = (6S)-5,6,7,8-tetrahydrofolyl-(gamma-L-Glu)(n+1) + ADP + phosphate + H(+) [RHEA:10580]
Other members. Genes: M427DRAFT_152126 (A0A139AU65)
